A KEGG organism pathway
Organism: Malaciobacter mytili (Prokaryotes > Bacteria > Campylobacterota > Malaciobacter)
The steps and any description are KEGG's general ones. This genome's genes are matched to them by orthology.

Reaction sequence 1 (genes listed for only part of it):
(1) D-Glucose 1-phosphate => dTDP-glucose. dTTP + D-Glucose 1-phosphate <=> Diphosphate + dTDP-glucose (R02328, EC 2.7.7.24). Catalysed by glucose-1-phosphate thymidylyltransferase: AMYT_0866.
(2) dTDP-glucose => dTDP-4-oxo-6-deoxy-D-glucose. dTDP-glucose <=> dTDP-4-oxo-6-deoxy-D-glucose + H2O (R06513, EC 4.2.1.46). Catalysed by dTDP-glucose 4,6-dehydratase: AMYT_0867, AMYT_2602.
(3) dTDP-4-oxo-6-deoxy-D-glucose => dTDP-4-dehydro-beta-L-rhamnose. Reaction R06514. No gene is listed for this step.
(4) dTDP-4-dehydro-beta-L-rhamnose => dTDP-L-rhamnose. Reaction R02777. No gene is listed for this step.

This pathway is Polyketide sugar unit biosynthesis - Malaciobacter mytili.
KEGG pathway amyt00523
Class: Metabolism > Metabolism of terpenoids and polyketides
